Organism: Mus musculus (translated from human by orthology)

Regulation collected from pathway and interaction resources:
1. Foxp3 (Forkhead box protein P3) regulates transcription of [this gene product] [HTRIdb; PMID 20554955]
2. Binding partners, no direction known: Bex3 [HuRI, IntAct; PMID 25416956, 32296183]; Brd8 [HuRI, IntAct; PMID 25416956, 32296183]; Cbx8 [HuRI, IntAct; PMID 25416956, 32296183]; Cchcr1 [HuRI, IntAct; PMID 25416956, 32296183]; Cdc73 [HINT, IntAct; PMID 25910212, 25416956, 31515488]; Coro1a [HuRI, IntAct; PMID 25416956, 31515488, 32296183]; Esd [HINT, HuRI, IntAct; PMID 33961781, 25416956, 31515488, 32296183]; Fam90a1a [HuRI, IntAct; PMID 25416956, 32296183]; Fam90a1b [HuRI, IntAct; PMID 25416956, 32296183]; Leng1 [HuRI, IntAct; PMID 25416956, 32296183]; Mrpl11 [HuRI, IntAct; PMID 25416956, 32296183]; Ppp1r18 [HuRI, IntAct; PMID 25416956, 32296183]; Sh2d4a [HuRI, IntAct; PMID 25416956, 32296183]; Snapin [HuRI, IntAct; PMID 32296183]; Spatc1l [HuRI, IntAct; PMID 25416956]; Tle5 [HuRI, InnateDB, IntAct; PMID 25416956, 31515488]

Target: Fsd2
Identifier: Q8BZ52
Protein name: Fibronectin type III and SPRY domain-containing protein 2